Pathway: Polyketide sugar unit biosynthesis - Neisseria animalis
KEGG pathway naq00523
Organism: Neisseria animalis (Prokaryotes > Bacteria > Betaproteobacteria > Neisseria)
Genes are placed on KEGG's reference pathway by orthology. The organism may not use every step.
Class: Metabolism > Metabolism of terpenoids and polyketides

dTDP-L-Rha biosynthesis, Glc-1P => dTDP-L-Rha (module M00793, complete in this genome):
1. D-Glucose 1-phosphate => dTDP-glucose. dTTP + D-Glucose 1-phosphate <=> Diphosphate + dTDP-glucose (R02328, EC 2.7.7.24). Catalysed by glucose-1-phosphate thymidylyltransferase: rfbA (D0T90_03445).
2. dTDP-glucose => dTDP-4-oxo-6-deoxy-D-glucose. dTDP-glucose <=> dTDP-4-oxo-6-deoxy-D-glucose + H2O (R06513, EC 4.2.1.46). Catalysed by dTDP-glucose 4,6-dehydratase: D0T90_03440.
3. dTDP-4-oxo-6-deoxy-D-glucose <=> dTDP-4-dehydro-beta-L-rhamnose (R06514, EC 5.1.3.13). Catalysed by dTDP-4-dehydrorhamnose 3,5-epimerase: rfbC (D0T90_03450).
4. dTDP-4-dehydro-beta-L-rhamnose => dTDP-L-rhamnose. dTDP-L-rhamnose + NADP+ <=> dTDP-4-dehydro-beta-L-rhamnose + NADPH + H+ (R02777, EC 1.1.1.133). Catalysed by dTDP-4-dehydrorhamnose reductase: rfbD (D0T90_00690).

Compounds on the reference map, across all species:
D-Glucose 1-phosphate; dTDP-4-dehydro-beta-L-rhamnose; dTDP-glucose; dTDP-6-deoxy-beta-L-talose; dTDP-L-rhamnose; dTDP-4-amino-4,6-dideoxy-D-glucose; dTDP-D-glucuronate; dTDP-3,4-dioxo-2,6-dideoxy-D-glucose; dTDP-D-fucose; dTDP-4-dimethylamino-4,6-dideoxy-5-C-methyl-D-allose; dTDP-4-oxo-5-C-methyl-L-rhamnose; dTDP-4-amino-4,6-dideoxy-5-C-methyl-D-allose; dTDP-4-oxo-6-deoxy-D-glucose; dTDP-3-oxo-6-deoxy-D-glucose; dTDP-3-oxo-4,6-dideoxy-D-glucose; dTDP-3-amino-3,4,6-trideoxy-D-glucose; dTDP-D-desosamine; dTDP-6-deoxy-D-allose; dTDP-3-methyl-4-oxo-2,6-dideoxy-L-allose; dTDP-L-mycarose; Maltol; dTDP-L-megosamine; dTDP-L-olivose; dTDP-L-oleandrose; dTDP-4-oxo-2,6-dideoxy-D-glucose; dTDP-3-amino-3,6-dideoxy-D-glucose; dTDP-4-oxo-6-deoxy-D-allose; dTDP-4-oxo-2,6-dideoxy-L-mannose; dTDP-4-oxo-2,6-dideoxy-D-allose; dTDP-D-mycaminose; dTDP-3-amino-2,3,6-trideoxy-4-keto-D-glucose; dTDP-5-dimethyl-L-lyxose; dTDP-3-oxo-2,6-dideoxy-D-glucose; dTDP-2,6-dideoxy-D-kanosamine; dTDP-D-angolosamine; dTDP-4-oxo-2,3,6-trideoxy-D-glucose; dTDP-4-amino-2,3,4,6-tetradeoxy-D-glucose; dTDP-D-forosamine; dTDP-3-methyl-4-oxo-2,6-dideoxy-D-glucose; dTDP-3-amino-3,6-dideoxy-alpha-D-galactopyranose; dTDP-3-dimethylamino-3,6-dideoxy-alpha-D-galactopyranose; dTDP-3-dehydro-6-deoxy-alpha-D-galactopyranose; dTDP-3-acetamido-3,6-dideoxy-alpha-D-galactopyranose; dTDP-alpha-D-fucofuranose; dTDP-3-O-methyl-4-oxo-2,6-dideoxy-L-mannose; dTDP-3-N,N-dimethylamino-2,3,6-trideoxy-4-keto-D-glucose; dTDP-3-N,N-dimethylamino-4-oxo-2,3,6-trideoxy-L-allose; dTDP-4-hydroxyamino-4,6-dideoxy-alpha-D-glucose; dTDP-4-deoxy-4-thio-alpha-D-digitoxose; dTDP-3-O-methyl-beta-L-rhamnose; dTDP-4-oxo-alpha-D-xylose; dTDP-4-oxo-2-deoxy-alpha-D-pentos-2-ene; dTDP-4-oxo-2-deoxy-beta-L-xylose; dTDP-4-amino-2,4-dideoxy-beta-L-xylose; dTDP-4-methylamino-2,4-dideoxy-beta-L-xylose; dTDP-4-ethylamino-3-O-methyl-2,4-dideoxy-L-threo-pentopyranose; dTDP-3-methyl-4-oxo-alpha-D-ribopyranose; dTDP-madurosamine

Modules complete in this genome:
  dTDP-L-Rha biosynthesis, Glc-1P => dTDP-L-Rha (M00793)

Related pathways:
  Novobiocin biosynthesis; Amino sugar and nucleotide sugar metabolism; Streptomycin biosynthesis
